# Cell cycle organisation > cell cycle control > cyclin-dependent regulation > cyclin-dependent protein kinase complex > catalytic component CDKD

Organism: Trifolium pratense
Source: MapMan bin assignment (PLAZA 5.0)

Genes assigned to this bin (2):
- TPR.G22790
- TPR.G6102

Identifier: 13.1.1.2.4
Parent bin: Cell cycle organisation > cell cycle control > cyclin-dependent regulation > cyclin-dependent protein kinase complex
